2-deoxy-D-ribose 1-phosphate degradation in Hondaea fermentalgiana

Class: Carbohydrate degradation. Proteins placed by automatic annotation (unreviewed entries).

Sub-pathway: D-glyceraldehyde 3-phosphate and acetaldehyde from 2-deoxy-alpha-D-ribose 1-phosphate
Step 2 of 2: deoxyribose-phosphate aldolase (EC 4.1.2.4). Genes: FCC1311_064232 (A0A2R5GNK5)
  2-deoxy-D-ribose 5-phosphate = D-glyceraldehyde 3-phosphate + acetaldehyde [RHEA:12821]
